Pathway: Aminoacyl-tRNA biosynthesis - Luidia clathrata (European starfish)
KEGG pathway arun00970
Organism: Luidia clathrata (European starfish) (Eukaryotes > Animals > other Deuterostomes > Echinoderms)
Derived from the reference map by orthology, which does not show that the pathway is active here.
Class: Genetic Information Processing > Translation

[Reactions]
* L-Tyrosine => L-Tyrosyl-tRNA(Tyr). ATP + L-Tyrosine + tRNA(Tyr) <=> AMP + Diphosphate + L-Tyrosyl-tRNA(Tyr) (R02918, EC 6.1.1.1). Catalysed by tyrosyl-tRNA synthetase: 117292516, 117297084.
* L-Alanine => L-Alanyl-tRNA. ATP + L-Alanine + tRNA(Ala) <=> AMP + Diphosphate + L-Alanyl-tRNA (R03038, EC 6.1.1.7). Catalysed by alanyl-tRNA synthetase: 117289223, 117291544.
* L-Arginine => L-Arginyl-tRNA(Arg). ATP + L-Arginine + tRNA(Arg) <=> AMP + Diphosphate + L-Arginyl-tRNA(Arg) (R03646, EC 6.1.1.19). Catalysed by arginyl-tRNA synthetase: 117293802, 117296669.
* L-Asparagine => L-Asparaginyl-tRNA(Asn). ATP + L-Asparagine + tRNA(Asn) <=> AMP + Diphosphate + L-Asparaginyl-tRNA(Asn) (R03648, EC 6.1.1.22). Catalysed by asparaginyl-tRNA synthetase: 117295929.
* L-Asparaginyl-tRNA(Asn) => L-Aspartyl-tRNA(Asn). L-Asparaginyl-tRNA(Asn) + L-Glutamate + Orthophosphate + ADP <=> L-Aspartyl-tRNA(Asn) + L-Glutamine + ATP + H2O (R04212, EC 6.3.5.6). Catalysed by aspartyl-tRNA(Asn)/glutamyl-tRNA(Gln) amidotransferase subunit A: 117296589, 117299399, 117303246, 117304946, 117305281, 117305349; aspartyl-tRNA(Asn)/glutamyl-tRNA(Gln) amidotransferase subunit B: 117305511; aspartyl-tRNA(Asn)/glutamyl-tRNA(Gln) amidotransferase subunit C: 117290504.
* L-Cysteine => L-Cysteinyl-tRNA(Cys). ATP + L-Cysteine + tRNA(Cys) <=> AMP + Diphosphate + L-Cysteinyl-tRNA(Cys) (R03650, EC 6.1.1.16). Catalysed by cysteinyl-tRNA synthetase: 117293281, 117305273.
* L-Glutamine => Glutaminyl-tRNA. ATP + L-Glutamine + tRNA(Gln) <=> AMP + Diphosphate + Glutaminyl-tRNA (R03652, EC 6.1.1.18). Catalysed by glutaminyl-tRNA synthetase: 117303557.
* Glutaminyl-tRNA => L-Glutamyl-tRNA(Gln). Glutaminyl-tRNA + L-Glutamate + Orthophosphate + ADP <=> L-Glutamyl-tRNA(Gln) + L-Glutamine + ATP + H2O (R03905, EC 6.3.5.7). Catalysed by aspartyl-tRNA(Asn)/glutamyl-tRNA(Gln) amidotransferase subunit A: 117296589, 117299399, 117303246, 117304946, 117305281, 117305349; aspartyl-tRNA(Asn)/glutamyl-tRNA(Gln) amidotransferase subunit B: 117305511; aspartyl-tRNA(Asn)/glutamyl-tRNA(Gln) amidotransferase subunit C: 117290504.
* Glycine => Glycyl-tRNA(Gly). ATP + Glycine + tRNA(Gly) <=> AMP + Diphosphate + Glycyl-tRNA(Gly) (R03654, EC 6.1.1.14). Catalysed by glycyl-tRNA synthetase: 117300148.
* L-Histidine => L-Histidyl-tRNA(His). ATP + L-Histidine + tRNA(His) <=> AMP + Diphosphate + L-Histidyl-tRNA(His) (R03655, EC 6.1.1.21). Catalysed by histidyl-tRNA synthetase: 117293337.
* L-Isoleucine => L-Isoleucyl-tRNA(Ile). ATP + L-Isoleucine + tRNA(Ile) <=> AMP + Diphosphate + L-Isoleucyl-tRNA(Ile) (R03656, EC 6.1.1.5). Catalysed by isoleucyl-tRNA synthetase: 117291188, 117306851.
* L-Leucine => L-Leucyl-tRNA. ATP + L-Leucine + tRNA(Leu) <=> AMP + Diphosphate + L-Leucyl-tRNA (R03657, EC 6.1.1.4). Catalysed by leucyl-tRNA synthetase: 117289682, 117293780.
* L-Lysine => L-Lysyl-tRNA. ATP + L-Lysine + tRNA(Lys) <=> AMP + Diphosphate + L-Lysyl-tRNA (R03658, EC 6.1.1.6). Catalysed by lysyl-tRNA synthetase, class II: 117299912.
* L-Methionine => L-Methionyl-tRNA. ATP + L-Methionine + tRNA(Met) <=> AMP + Diphosphate + L-Methionyl-tRNA (R03659, EC 6.1.1.10). Catalysed by methionyl-tRNA synthetase: 117287867, 117298388.
* L-Methionyl-tRNA + 10-Formyltetrahydrofolate <=> Tetrahydrofolate + N-Formylmethionyl-tRNA (R03940, EC 2.1.2.9). Catalysed by methionyl-tRNA formyltransferase: 117288053.
* L-Phenylalanine => L-Phenylalanyl-tRNA(Phe). ATP + L-Phenylalanine + tRNA(Phe) <=> AMP + Diphosphate + L-Phenylalanyl-tRNA(Phe) (R03660, EC 6.1.1.20). Catalysed by phenylalanyl-tRNA synthetase alpha chain: 117289019, 117297992; phenylalanyl-tRNA synthetase beta chain: 117302530.
* L-Proline => L-Prolyl-tRNA(Pro). ATP + L-Proline + tRNA(Pro) <=> AMP + Diphosphate + L-Prolyl-tRNA(Pro) (R03661, EC 6.1.1.15). Catalysed by prolyl-tRNA synthetase: 117297570; bifunctional glutamyl/prolyl-tRNA synthetase: 117289645.
* L-Serine => L-Seryl-tRNA(Ser). ATP + L-Serine + tRNA(Ser) <=> AMP + Diphosphate + L-Seryl-tRNA(Ser) (R03662, EC 6.1.1.11). Catalysed by seryl-tRNA synthetase: 117288144, 117303208, 117307298.
* L-Threonine => L-Threonyl-tRNA(Thr). ATP + L-Threonine + tRNA(Thr) <=> AMP + Diphosphate + L-Threonyl-tRNA(Thr) (R03663, EC 6.1.1.3). Catalysed by threonyl-tRNA synthetase: 117295594.
* L-Tryptophan => L-Tryptophanyl-tRNA(Trp). ATP + L-Tryptophan + tRNA(Trp) <=> AMP + Diphosphate + L-Tryptophanyl-tRNA(Trp) (R03664, EC 6.1.1.2). Catalysed by tryptophanyl-tRNA synthetase: 117297007, 117300900.
* L-Valine => L-Valyl-tRNA(Val). ATP + L-Valine + tRNA(Val) <=> AMP + Diphosphate + L-Valyl-tRNA(Val) (R03665, EC 6.1.1.9). Catalysed by valyl-tRNA synthetase: 117302973, 117303071.
* L-Aspartate => L-Aspartyl-tRNA(Asp). tRNA(Asp) + L-Aspartate + ATP <=> L-Aspartyl-tRNA(Asp) + Diphosphate + AMP (R05577, EC 6.1.1.12). Catalysed by aspartyl-tRNA synthetase: 117303216; aspartyl-tRNA synthetase: 117288451.
* L-Glutamate => L-Glutamyl-tRNA(Glu). tRNA(Glu) + L-Glutamate + ATP <=> L-Glutamyl-tRNA(Glu) + Diphosphate + AMP (R05578, EC 6.1.1.17). Catalysed by glutamyl-tRNA synthetase: 117294546; bifunctional glutamyl/prolyl-tRNA synthetase: 117289645.
* L-Serine => L-Seryl-tRNA(Sec). ATP + L-Serine + tRNA(Sec) <=> AMP + Diphosphate + L-Seryl-tRNA(Sec) (R08218, EC 6.1.1.11). Catalysed by seryl-tRNA synthetase: 117288144, 117303208, 117307298.
* L-Seryl-tRNA(Sec) => O-Phosphoseryl-tRNA(Sec). L-Seryl-tRNA(Sec) + ATP <=> O-Phosphoseryl-tRNA(Sec) + ADP (R08223, EC 2.7.1.164). Catalysed by O-phosphoseryl-tRNA(Sec) kinase: 117294257.
* O-Phosphoseryl-tRNA(Sec) => L-Selenocysteinyl-tRNA(Sec). O-Phosphoseryl-tRNA(Sec) + Selenophosphoric acid + H2O <=> L-Selenocysteinyl-tRNA(Sec) + 2 Orthophosphate (R08224, EC 2.9.1.2). Catalysed by O-phospho-L-seryl-tRNASec:L-selenocysteinyl-tRNA synthase: 117305291.
